Tetrahydrofolate biosynthesis in Maribacter ulvicola

Class: Cofactor biosynthesis. Proteins placed by automatic annotation (unreviewed entries).

Sub-pathway: 2-amino-4-hydroxy-6-hydroxymethyl-7,8-dihydropteridine diphosphate from 7,8-dihydroneopterin triphosphate
Step 3 of 4: dihydroneopterin aldolase (EC 4.1.2.25). Genes: SAMN05421797_101451 (A0A1N6PHG3)
  7,8-dihydroneopterin = 6-hydroxymethyl-7,8-dihydropterin + glycolaldehyde [RHEA:10540]

Sub-pathway: 7,8-dihydrofolate from 2-amino-4-hydroxy-6-hydroxymethyl-7,8-dihydropteridine diphosphate and 4-aminobenzoate
Step 1 of 2: dihydropteroate synthase (EC 2.5.1.15). Genes: SAMN05421797_1011478 (A0A1N6S1M0)
  (7,8-dihydropterin-6-yl)methyl diphosphate + 4-aminobenzoate = 7,8-dihydropteroate + diphosphate [RHEA:19949]

Sub-pathway: 5,6,7,8-tetrahydrofolate from 7,8-dihydrofolate
Step 1 of 1: dihydrofolate reductase (EC 1.5.1.3). Genes: SAMN05421797_106111 (A0A1N6Y715)
  (6S)-5,6,7,8-tetrahydrofolate + NADP(+) = 7,8-dihydrofolate + NADPH + H(+) [RHEA:15009]

Not placed at a step:
Other members. Genes: SAMN05421797_1011178 (A0A1N6R888)
